Organism: Marchantia polymorpha. Proteins placed by automatic annotation (unreviewed entries).

Sub-pathway: AMP from IMP
Step 1 of 2: adenylosuccinate synthase (EC 6.3.4.4). Genes: PURA (MARPO_0035s0034, A0A2R6X551)
  IMP + L-aspartate + GTP = N(6)-(1,2-dicarboxyethyl)-AMP + GDP + phosphate + 2 H(+) [RHEA:15753]
Step 2 of 2: adenylosuccinate lyase (EC 4.3.2.2). Genes: MARPO_0031s0040 (A0A2R6X7G8)
  (2S)-2-[5-amino-1-(5-phospho-beta-D-ribosyl)imidazole-4-carboxamido]succinate = 5-amino-1-(5-phospho-beta-D-ribosyl)imidazole-4-carboxamide + fumarate [RHEA:23920]
  N(6)-(1,2-dicarboxyethyl)-AMP = fumarate + AMP [RHEA:16853]

Pathway: AMP biosynthesis via de novo pathway (purine metabolism) in Marchantia polymorpha.
